Organism: Manihot esculenta
Source: PlantRegMap (part 2 of 4)
Method: promoter scan with the factor's binding motif, no further support

Genes with the motif in their promoter, continued:
Manes.11G134100 Manes.01G225600 Manes.05G013300 Manes.16G132900 Manes.07G093600 Manes.16G104100 Manes.04G074500 Manes.15G015600 Manes.05G022400 Manes.10G055200 Manes.01G184400 Manes.14G002500 Manes.08G132100 Manes.07G143300 Manes.08G078400 Manes.06G027200 Manes.01G242300 Manes.06G038500 Manes.10G025900 Manes.07G013500 Manes.16G058900 Manes.04G045200 Manes.11G028100 Manes.14G033700 Manes.01G052400
Manes.06G095900 Manes.S105000 Manes.01G108900 Manes.10G097900 Manes.13G100700 Manes.17G091300 Manes.08G085200 Manes.17G020900 Manes.05G084400 Manes.15G018800 Manes.07G116700 Manes.12G035200 Manes.01G227300 Manes.04G004100 Manes.15G031300 Manes.08G045400 Manes.12G127700 Manes.02G164300 Manes.05G151900 Manes.06G133600 Manes.18G111900 Manes.14G039200 Manes.03G007400 Manes.10G029400 Manes.11G164300
Manes.06G151900 Manes.06G145600 Manes.03G175300 Manes.01G261400 Manes.02G160000 Manes.03G138000 Manes.15G019500 Manes.06G124000 Manes.17G076800 Manes.04G009700 Manes.04G035900 Manes.15G170600 Manes.04G079100 Manes.17G049200 Manes.12G092600 Manes.08G022600 Manes.14G064500 Manes.11G144100 Manes.11G126100 Manes.12G127300 Manes.13G025100 Manes.09G184900 Manes.15G128900 Manes.03G158700 Manes.16G070600
Manes.14G110700 Manes.10G142400 Manes.12G074600 Manes.13G117100 Manes.02G176500 Manes.15G091400 Manes.16G078100 Manes.03G016000 Manes.05G157800 Manes.12G116900 Manes.17G060000 Manes.10G116400 Manes.09G107600 Manes.08G104200 Manes.04G157300 Manes.10G004100 Manes.17G013400 Manes.05G151000 Manes.18G082500 Manes.16G069500 Manes.18G142500 Manes.14G144900 Manes.16G000700 Manes.14G168300 Manes.15G119800
Manes.S005700 Manes.03G158600 Manes.06G117600 Manes.04G044500 Manes.07G140600 Manes.12G022100 Manes.01G274300 Manes.05G153000 Manes.02G207700 Manes.07G032500 Manes.03G186500 Manes.09G076500 Manes.17G073000 Manes.14G014800 Manes.09G176600 Manes.04G161800 Manes.13G005100 Manes.10G089500 Manes.02G008400 Manes.09G080300 Manes.03G166100 Manes.15G118300 Manes.02G208900 Manes.01G251400 Manes.04G014100
Manes.16G010700 Manes.16G108200 Manes.11G060500 Manes.05G160100 Manes.04G068900 Manes.14G132600 Manes.15G054600 Manes.10G131800 Manes.15G164800 Manes.03G010100 Manes.06G117100 Manes.06G124700 Manes.01G105600 Manes.14G132700 Manes.14G092900 Manes.07G113100 Manes.11G103500 Manes.07G021900 Manes.12G056300 Manes.12G148700 Manes.S044700 Manes.06G163700 Manes.09G092400 Manes.06G142200 Manes.14G059500
Manes.03G047600 Manes.11G060100 Manes.05G091700 Manes.05G096100 Manes.09G073500 Manes.09G085000 Manes.S017200 Manes.14G067000 Manes.01G162100 Manes.10G006900 Manes.12G153700 Manes.15G055400 Manes.06G065900 Manes.13G116900 Manes.09G104700 Manes.15G101900 Manes.12G134400 Manes.09G101700 Manes.09G012000 Manes.07G049900 Manes.05G067900 Manes.01G022000 Manes.05G094600 Manes.05G178000 Manes.02G068100
Manes.06G164400 Manes.08G154600 Manes.14G124800 Manes.18G082100 Manes.05G137000 Manes.10G135000 Manes.02G146600 Manes.03G043600 Manes.03G167800 Manes.13G147800 Manes.11G101300 Manes.16G101000 Manes.11G014100 Manes.17G042400 Manes.02G122400 Manes.06G003100 Manes.04G041100 Manes.14G103300 Manes.14G006200 Manes.16G045200 Manes.06G001800 Manes.08G118700 Manes.12G038000 Manes.01G098200 Manes.01G065800
Manes.06G007100 Manes.02G031900 Manes.13G152800 Manes.01G187000 Manes.14G132200 Manes.S110500 Manes.14G169400 Manes.18G019900 Manes.07G114500 Manes.15G042500 Manes.12G149900 Manes.12G009300 Manes.05G165300 Manes.10G080500 Manes.15G188400 Manes.18G001100 Manes.02G185500 Manes.07G031200 Manes.17G115900 Manes.09G094100 Manes.16G017200 Manes.04G087400 Manes.15G152000 Manes.18G064200 Manes.01G232900
Manes.05G204900 Manes.13G082600 Manes.01G021500 Manes.01G155800 Manes.05G100900 Manes.S041600 Manes.01G158800 Manes.12G075300 Manes.03G174700 Manes.13G144700 Manes.05G098600 Manes.16G121500 Manes.01G088200 Manes.16G004000 Manes.06G026400 Manes.01G149000 Manes.07G047200 Manes.09G136300 Manes.01G026800 Manes.05G109900 Manes.04G034000 Manes.10G113000 Manes.01G261900 Manes.03G186400 Manes.03G016200
Manes.12G010700 Manes.06G173500 Manes.04G120900 Manes.04G162400 Manes.02G197900 Manes.02G211000 Manes.04G105300 Manes.12G150000 Manes.06G113800 Manes.09G088800 Manes.02G119800 Manes.10G087800 Manes.06G100100 Manes.13G113100 Manes.S080800 Manes.16G125800 Manes.02G100100 Manes.05G196200 Manes.11G102500 Manes.07G105900 Manes.06G011700 Manes.08G001100 Manes.12G004200 Manes.04G133100 Manes.10G007000
Manes.02G072200 Manes.15G068600 Manes.08G061200 Manes.03G005500 Manes.18G047400 Manes.08G056000 Manes.12G132600 Manes.14G054600 Manes.11G025100 Manes.09G014400 Manes.16G130400 Manes.05G118000 Manes.03G002100 Manes.07G136600 Manes.15G094200 Manes.02G091000 Manes.06G115500 Manes.09G175900 Manes.01G122500 Manes.06G174200 Manes.13G115200 Manes.02G003500 Manes.01G096500 Manes.11G018900 Manes.05G190100
Manes.01G267100 Manes.15G082700 Manes.S004800 Manes.16G094500 Manes.18G100700 Manes.01G262700 Manes.05G138700 Manes.01G129000 Manes.06G057400 Manes.14G133000 Manes.06G015500 Manes.16G029900 Manes.07G067700 Manes.09G113500 Manes.01G059100 Manes.03G074700 Manes.14G117500 Manes.15G134400 Manes.S101300 Manes.17G111900 Manes.10G059800 Manes.18G117600 Manes.13G020600 Manes.17G058200 Manes.08G030000
Manes.05G204500 Manes.08G132700 Manes.01G240500 Manes.01G197500 Manes.11G108200 Manes.11G076600 Manes.02G160400 Manes.15G158000 Manes.14G032800 Manes.08G077800 Manes.05G077300 Manes.02G050000 Manes.15G066100 Manes.02G138500 Manes.05G067200 Manes.02G059900 Manes.11G148200 Manes.04G018400 Manes.05G197500 Manes.14G030300 Manes.17G092500 Manes.12G030900 Manes.02G138100 Manes.14G125100 Manes.08G035600
Manes.05G201200 Manes.03G185400 Manes.18G061500 Manes.09G149700 Manes.12G148200 Manes.14G133800 Manes.15G161300 Manes.05G009700 Manes.09G091100 Manes.11G162900 Manes.12G003900 Manes.08G106900 Manes.02G075000 Manes.16G083900 Manes.03G032600 Manes.14G025200 Manes.08G153900 Manes.15G133600 Manes.17G001600 Manes.11G023200 Manes.11G144700 Manes.01G186400 Manes.15G062600 Manes.13G021100 Manes.04G161500
Manes.01G061200 Manes.18G039500 Manes.05G189300 Manes.15G042200 Manes.10G152300 Manes.01G219900 Manes.11G062400 Manes.03G184200 Manes.06G020700 Manes.18G079100 Manes.07G070000 Manes.09G109700 Manes.08G131900 Manes.13G020200 Manes.01G106000 Manes.14G076700 Manes.05G103500 Manes.11G141000 Manes.01G026100 Manes.06G092500 Manes.11G009900 Manes.18G136500 Manes.08G155600 Manes.11G066900 Manes.17G067200
Manes.10G084700 Manes.S053700 Manes.01G119200 Manes.04G139900 Manes.18G145200 Manes.10G126200 Manes.01G099600 Manes.12G034400 Manes.05G049400 Manes.17G021400 Manes.15G154800 Manes.16G008300 Manes.11G048100 Manes.03G211500 Manes.18G137700 Manes.02G174600 Manes.13G039300 Manes.01G261600 Manes.10G115200 Manes.12G155300 Manes.01G162400 Manes.14G102400 Manes.12G148300 Manes.09G147900 Manes.10G152000
Manes.01G064400 Manes.16G005500 Manes.01G163000 Manes.07G141100 Manes.S112000 Manes.01G077500 Manes.04G047700 Manes.04G148800 Manes.13G051100 Manes.09G036400 Manes.14G029500 Manes.S111700 Manes.15G051400 Manes.06G146700 Manes.13G001300 Manes.S107700 Manes.02G194800 Manes.03G080700 Manes.08G038500 Manes.16G088800 Manes.02G132400 Manes.11G007400 Manes.S003900 Manes.03G053600 Manes.04G038800
Manes.01G092700 Manes.05G132300 Manes.05G076800 Manes.16G134300 Manes.02G139700 Manes.15G129200 Manes.12G150900 Manes.03G121000 Manes.12G136100 Manes.14G024800 Manes.03G143300 Manes.04G031900 Manes.17G084000 Manes.03G188600 Manes.12G097100 Manes.10G075500 Manes.02G080700 Manes.18G000500 Manes.16G022700 Manes.14G169700 Manes.18G058200 Manes.10G128100 Manes.17G044500 Manes.14G002900 Manes.07G023300
Manes.16G135300 Manes.06G018700 Manes.05G011100 Manes.14G138300 Manes.S067800 Manes.02G037900 Manes.05G086600 Manes.05G006300 Manes.16G035600 Manes.15G055700 Manes.01G156700 Manes.S067600 Manes.05G128100 Manes.09G015700 Manes.01G247200 Manes.13G027300 Manes.13G102800 Manes.15G186600 Manes.09G116400 Manes.14G116200 Manes.13G063500 Manes.03G022600 Manes.08G105800 Manes.04G082400 Manes.05G200400
Manes.01G173100 Manes.09G106700 Manes.14G075400 Manes.06G008600 Manes.15G010800 Manes.10G096900 Manes.11G011500 Manes.05G018400 Manes.05G131100 Manes.05G207300 Manes.01G111800 Manes.08G060700 Manes.06G082900 Manes.11G045900 Manes.05G127900 Manes.12G039400 Manes.16G094300 Manes.07G130700 Manes.S046500 Manes.02G035400 Manes.09G128100 Manes.09G173500 Manes.08G066300 Manes.18G112300 Manes.07G140300
Manes.06G114100 Manes.15G188100 Manes.12G027100 Manes.12G152900 Manes.10G051900 Manes.04G051000 Manes.03G140500 Manes.17G105300 Manes.12G077800 Manes.04G041600 Manes.15G142300 Manes.15G087600 Manes.11G133000 Manes.06G149400 Manes.10G047600 Manes.04G026500 Manes.16G030500 Manes.05G135100 Manes.07G022300 Manes.17G086400 Manes.01G120800 Manes.15G111300 Manes.08G022300 Manes.10G044000 Manes.10G152900
Manes.05G190000 Manes.06G039500 Manes.05G097400 Manes.04G026300 Manes.06G049300 Manes.01G184100 Manes.18G110800 Manes.12G103400 Manes.05G049300 Manes.16G063400 Manes.07G042300 Manes.16G075900 Manes.08G122000 Manes.03G105700 Manes.09G170900 Manes.16G000500 Manes.12G019400 Manes.13G060300 Manes.09G141100 Manes.05G093400 Manes.S097500 Manes.15G110900 Manes.04G034800 Manes.09G140800 Manes.14G158100
Manes.15G157600 Manes.06G023700 Manes.07G000200 Manes.18G035400 Manes.02G143800 Manes.18G011600 Manes.13G150300 Manes.12G004900 Manes.05G099100 Manes.09G012900 Manes.14G115300 Manes.09G153000 Manes.06G097700 Manes.01G179700 Manes.14G051400 Manes.11G158700 Manes.08G166400 Manes.15G193000 Manes.14G143200 Manes.15G065200 Manes.05G095500 Manes.07G125200 Manes.01G186200 Manes.13G097100 Manes.07G113800
Manes.14G039000 Manes.07G092000 Manes.15G110500 Manes.08G058600 Manes.02G070900 Manes.03G088500 Manes.15G067700 Manes.03G175100 Manes.S098200 Manes.05G023700 Manes.17G078200 Manes.03G209000 Manes.01G207700 Manes.01G004600 Manes.06G090800 Manes.02G091700 Manes.15G169600 Manes.06G039000 Manes.15G170800 Manes.06G098300 Manes.05G184500 Manes.12G128200 Manes.13G010700 Manes.15G071000 Manes.01G238900
Manes.12G019700 Manes.01G111200 Manes.01G117900 Manes.07G017800 Manes.14G030000 Manes.06G030500 Manes.07G042100 Manes.03G043500 Manes.06G054700 Manes.03G008100 Manes.11G155200 Manes.05G113800 Manes.10G102800 Manes.11G114600 Manes.16G057200 Manes.07G078500 Manes.06G129000 Manes.01G174300 Manes.15G083400 Manes.S006100 Manes.15G088300 Manes.08G100600 Manes.01G190600 Manes.08G034200 Manes.13G018400
Manes.03G010200 Manes.02G165800 Manes.06G046200 Manes.14G173500 Manes.07G011800 Manes.17G020300 Manes.07G006200 Manes.11G143500 Manes.11G115100 Manes.03G144000 Manes.18G018800 Manes.02G106400 Manes.08G150000 Manes.13G124500 Manes.01G224500 Manes.09G057100 Manes.05G178400 Manes.06G029200 Manes.16G127800 Manes.18G115800 Manes.03G164800 Manes.16G005000 Manes.10G055300 Manes.05G179600 Manes.S031200
Manes.10G030100 Manes.08G031400 Manes.18G036100 Manes.15G041600 Manes.03G110700 Manes.02G147300 Manes.12G009900 Manes.06G030100 Manes.01G252700 Manes.06G169100 Manes.05G031000 Manes.18G037200 Manes.06G080900 Manes.06G005900 Manes.16G030000 Manes.08G094700 Manes.08G097300 Manes.05G003300 Manes.15G149900 Manes.17G104500 Manes.14G061500 Manes.08G002000 Manes.14G076600 Manes.04G117800 Manes.02G213300
Manes.13G081700 Manes.06G111900 Manes.10G084200 Manes.02G180600 Manes.07G051500 Manes.13G044700 Manes.10G066900 Manes.16G079500 Manes.03G212600 Manes.10G037000 Manes.10G126300 Manes.07G073000 Manes.14G135200 Manes.12G052700 Manes.12G047300 Manes.08G145900 Manes.09G031900 Manes.04G160600 Manes.18G092400 Manes.18G058600 Manes.07G114800 Manes.09G139400 Manes.01G158200 Manes.06G060200 Manes.03G168100
Manes.07G011500 Manes.02G149400 Manes.S080200 Manes.08G109500 Manes.07G126900 Manes.14G007200 Manes.S108200 Manes.10G013900 Manes.18G029800 Manes.18G123600 Manes.07G045900 Manes.11G015200 Manes.13G119500 Manes.07G141900 Manes.16G068400 Manes.10G027200 Manes.08G154100 Manes.11G143400 Manes.05G111000 Manes.03G128800 Manes.09G090500 Manes.09G039900 Manes.11G119800 Manes.17G069000 Manes.18G091800
Manes.01G116700 Manes.03G205900 Manes.06G094200 Manes.07G044000 Manes.06G038400 Manes.08G037500 Manes.17G027300 Manes.02G185800 Manes.12G158100 Manes.01G227600 Manes.09G116300 Manes.03G015900 Manes.16G109400 Manes.04G064100 Manes.07G010800 Manes.02G084000 Manes.14G102800 Manes.16G077700 Manes.06G052600 Manes.04G117700 Manes.15G144400 Manes.05G012700 Manes.07G094700 Manes.06G076300 Manes.16G044600
Manes.14G012200 Manes.12G062100 Manes.11G047500 Manes.06G157100 Manes.10G061200 Manes.04G082100 Manes.08G136100 Manes.03G079900 Manes.05G189200 Manes.16G016100 Manes.03G151200 Manes.15G003300 Manes.04G102000 Manes.16G079900 Manes.12G057700 Manes.09G133500 Manes.08G135000 Manes.17G026400 Manes.18G071800 Manes.06G051300 Manes.06G001400 Manes.01G261300 Manes.02G224100 Manes.18G098600 Manes.12G084200
Manes.13G028400 Manes.08G136300 Manes.14G138100 Manes.10G006000 Manes.01G101100 Manes.05G110200 Manes.08G132200 Manes.01G222800 Manes.14G097600 Manes.09G007400 Manes.05G112700 Manes.16G118100 Manes.01G070900 Manes.14G040900 Manes.07G126800 Manes.04G132000 Manes.10G097600 Manes.16G048200 Manes.02G091100 Manes.01G015700 Manes.03G053300 Manes.11G125300 Manes.11G017500 Manes.04G075000 Manes.11G129100
Manes.15G171600 Manes.04G165800 Manes.15G072300 Manes.06G085300 Manes.03G092700 Manes.18G108100 Manes.18G036400 Manes.09G064800 Manes.17G094400 Manes.07G102900 Manes.03G204900 Manes.02G189800 Manes.05G062400 Manes.17G043600 Manes.09G121800 Manes.10G044100 Manes.14G152900 Manes.01G170900 Manes.12G118500 Manes.06G055900 Manes.15G118400 Manes.02G167800 Manes.13G059000 Manes.05G206900 Manes.04G073800
Manes.17G074900 Manes.05G109300 Manes.12G061400 Manes.11G159700 Manes.03G024200 Manes.02G106300 Manes.10G132600 Manes.17G005300 Manes.18G112100 Manes.09G174300 Manes.14G062600 Manes.16G115200 Manes.04G137900 Manes.05G068100 Manes.S067700 Manes.02G113100 Manes.02G183100 Manes.08G075600 Manes.11G090400 Manes.11G149600 Manes.06G026900 Manes.04G134400 Manes.06G140200 Manes.07G035400 Manes.05G070400
Manes.09G035000 Manes.02G165500 Manes.01G058300 Manes.14G012900 Manes.02G207300 Manes.13G147400 Manes.01G187700 Manes.03G058700 Manes.01G169800 Manes.09G128400 Manes.05G183500 Manes.S003700 Manes.08G074900 Manes.02G042500 Manes.13G123600 Manes.05G138200 Manes.07G002400 Manes.S108300 Manes.17G117200 Manes.05G152700 Manes.05G196000 Manes.18G095700 Manes.13G035700 Manes.09G140100 Manes.09G046200
Manes.13G041000 Manes.04G049900 Manes.02G046400 Manes.07G025200 Manes.01G018500 Manes.04G025100 Manes.11G049300 Manes.10G033700 Manes.02G210700 Manes.14G015800 Manes.12G011400 Manes.11G083700 Manes.14G027900 Manes.03G093000 Manes.05G155700 Manes.06G023900 Manes.17G048400 Manes.07G081200 Manes.04G075700 Manes.08G028800 Manes.06G095100 Manes.11G032100 Manes.04G135600 Manes.18G118400 Manes.03G052500
Manes.04G052700 Manes.14G025900 Manes.18G096700 Manes.15G063300 Manes.11G057700 Manes.17G075200 Manes.04G038500 Manes.01G265800 Manes.08G173400 Manes.05G088700 Manes.05G023100 Manes.11G063000 Manes.01G089500 Manes.05G144400 Manes.08G104700 Manes.16G104900 Manes.07G092400 Manes.08G140700 Manes.08G139400 Manes.05G176100 Manes.14G101600 Manes.07G136700 Manes.09G022500 Manes.12G150400 Manes.14G046900
Manes.09G004000 Manes.09G036800 Manes.08G099800 Manes.07G089200 Manes.10G039000 Manes.02G001600 Manes.09G025300 Manes.01G203500 Manes.16G010500 Manes.06G138800 Manes.14G102700 Manes.01G026600 Manes.15G148500 Manes.01G028600 Manes.15G035000 Manes.01G033600 Manes.11G014200 Manes.08G055300 Manes.12G125300 Manes.04G154300 Manes.03G035300 Manes.18G064100 Manes.15G023100 Manes.05G070000 Manes.10G003500
Manes.01G253000 Manes.08G098200 Manes.11G062800 Manes.S042300 Manes.18G014900 Manes.14G126800 Manes.15G163600 Manes.07G067100 Manes.02G168800 Manes.02G155900 Manes.08G126000 Manes.18G103000 Manes.12G001500 Manes.11G054900 Manes.06G039200 Manes.14G067800 Manes.03G090700 Manes.02G000400 Manes.18G113500 Manes.03G155800 Manes.10G116600 Manes.16G128500 Manes.S055200 Manes.01G046700 Manes.15G120300
Manes.05G049700 Manes.09G160100 Manes.S104900 Manes.13G106100 Manes.06G004200 Manes.15G079700 Manes.15G043500 Manes.09G164500 Manes.18G080200 Manes.05G115500 Manes.05G183400 Manes.02G219700 Manes.03G143500 Manes.S006000 Manes.12G128500 Manes.13G038500 Manes.06G108700 Manes.14G037700 Manes.11G075900 Manes.11G097500 Manes.01G071400 Manes.14G062900 Manes.13G137000 Manes.14G060900 Manes.01G049300
Manes.06G107300 Manes.14G093200 Manes.04G019500 Manes.03G100600 Manes.16G129600 Manes.01G101600 Manes.11G041900 Manes.09G032000 Manes.15G068200 Manes.12G102100 Manes.S047800 Manes.03G156400 Manes.12G157300 Manes.03G005400 Manes.17G113300 Manes.03G114300 Manes.17G123500 Manes.12G154400 Manes.06G058200 Manes.07G087800 Manes.13G077300 Manes.09G149300 Manes.09G172900 Manes.12G026300 Manes.12G049700
Manes.13G103800 Manes.05G087400 Manes.14G069600 Manes.09G173200 Manes.14G088900 Manes.05G061300 Manes.18G060600 Manes.06G073400 Manes.06G052500 Manes.17G029500 Manes.07G098800 Manes.S089400 Manes.02G198400 Manes.10G140400 Manes.06G047800 Manes.06G004400 Manes.13G035500 Manes.03G197400 Manes.12G135000 Manes.14G034300 Manes.18G100900 Manes.01G112300 Manes.16G083600 Manes.11G165000 Manes.06G139000
Manes.01G090800 Manes.12G086500 Manes.07G045400 Manes.05G203500 Manes.S094700 Manes.02G075800 Manes.S044500 Manes.01G165600 Manes.17G038100 Manes.04G161200 Manes.01G150900 Manes.14G107500 Manes.06G010400 Manes.18G103500 Manes.05G189600 Manes.18G103600 Manes.12G096800 Manes.02G082300 Manes.18G073400 Manes.01G199700 Manes.14G138400 Manes.01G171300 Manes.03G046200 Manes.09G039800 Manes.18G048700
Manes.02G130600 Manes.07G032600 Manes.17G019300 Manes.15G105400 Manes.13G127000 Manes.02G151500 Manes.03G146600 Manes.S014200 Manes.15G102600 Manes.05G112400 Manes.13G019800 Manes.01G033700 Manes.03G180200 Manes.08G061400 Manes.11G132900 Manes.06G022700 Manes.15G084900 Manes.03G197900 Manes.03G198900 Manes.15G149000 Manes.14G047600 Manes.11G000700 Manes.15G120900 Manes.06G051900 Manes.12G066700
Manes.02G157800 Manes.01G208900 Manes.09G131400 Manes.13G025400 Manes.03G132800 Manes.12G023200 Manes.09G146000 Manes.03G116600 Manes.16G039400 Manes.11G112300 Manes.03G177000 Manes.04G149200 Manes.13G085900 Manes.12G146400 Manes.11G050500 Manes.15G152300 Manes.05G011200 Manes.17G073800 Manes.10G063900 Manes.11G127800 Manes.10G097300 Manes.13G017200 Manes.10G066600 Manes.05G203600 Manes.10G053700
Manes.18G052600 Manes.02G189100 Manes.02G151600 Manes.01G184600 Manes.S042900 Manes.04G105600 Manes.15G055600 Manes.08G114900 Manes.06G064600 Manes.07G029300 Manes.02G109500 Manes.01G185800 Manes.09G060800 Manes.08G004800 Manes.13G053600 Manes.01G205200 Manes.11G084700 Manes.06G074800 Manes.12G121700 Manes.02G211500 Manes.18G042800 Manes.08G029200 Manes.09G015900 Manes.01G260700 Manes.14G144200
Manes.01G257300 Manes.03G027800 Manes.08G154400 Manes.06G031300 Manes.03G158400 Manes.08G073800 Manes.04G126900 Manes.11G020600 Manes.05G178200 Manes.04G011500 Manes.11G048400 Manes.14G093500 Manes.18G063600 Manes.02G216700 Manes.08G140900 Manes.01G097900 Manes.02G113000 Manes.02G146000 Manes.16G104200 Manes.10G043700 Manes.02G101200 Manes.02G191600 Manes.05G097800 Manes.04G142500 Manes.15G003700
Manes.05G120900 Manes.12G018500 Manes.06G152100 Manes.17G055200 Manes.S095100 Manes.09G166000 Manes.02G164500 Manes.18G140200 Manes.06G163000 Manes.01G087300 Manes.07G055200 Manes.05G129800 Manes.17G020000 Manes.11G144800 Manes.11G070800 Manes.04G046000 Manes.11G025300 Manes.10G043400 Manes.04G051700 Manes.17G087200 Manes.06G077700 Manes.06G131800 Manes.08G105200 Manes.03G192400 Manes.14G026100
Manes.12G078200 Manes.05G122000 Manes.17G094600 Manes.01G119500 Manes.01G014800 Manes.03G007300 Manes.10G006400 Manes.17G014100 Manes.16G002300 Manes.01G067600 Manes.05G198600 Manes.07G000100 Manes.06G177000 Manes.12G144600 Manes.S057500 Manes.18G002900 Manes.03G023100 Manes.06G174000 Manes.13G137700 Manes.01G091400 Manes.01G252800 Manes.08G062000 Manes.01G275300 Manes.16G113900 Manes.09G163300
Manes.13G011400 Manes.02G189500 Manes.03G103100 Manes.08G165800 Manes.14G015900 Manes.08G006300 Manes.S053000 Manes.01G043600 Manes.07G129900 Manes.12G081500 Manes.13G133500 Manes.16G002800 Manes.06G107200 Manes.11G037500 Manes.16G126200 Manes.13G093800 Manes.06G087400 Manes.05G123500 Manes.01G089600 Manes.13G110900 Manes.13G077600 Manes.03G144200 Manes.07G116900 Manes.15G065900 Manes.10G039900
Manes.18G040700 Manes.12G122300 Manes.17G024700 Manes.09G104500 Manes.06G167900 Manes.08G111500 Manes.02G144000 Manes.15G049100 Manes.07G097000 Manes.07G144000 Manes.04G043500 Manes.09G009900 Manes.11G013400 Manes.15G192200 Manes.01G154000 Manes.04G160000 Manes.12G130200 Manes.08G167800 Manes.09G019400 Manes.05G119000 Manes.15G140800 Manes.09G060000 Manes.01G022800 Manes.17G078100 Manes.11G131200
Manes.02G178600 Manes.07G102200 Manes.05G017700 Manes.13G023100 Manes.04G071500 Manes.05G014900 Manes.01G246400 Manes.14G035800 Manes.15G189800 Manes.10G122600 Manes.01G030600 Manes.07G012700 Manes.S019100 Manes.02G194000 Manes.13G109000 Manes.15G174600 Manes.15G189200 Manes.04G102200 Manes.01G042700 Manes.S041100 Manes.14G027500 Manes.01G140900 Manes.08G045200 Manes.11G077500 Manes.02G001100
Manes.17G034200 Manes.05G055700 Manes.18G143700 Manes.15G188200 Manes.09G186800 Manes.09G002300 Manes.02G186400 Manes.04G010700 Manes.17G089800 Manes.17G050700 Manes.18G020700 Manes.07G061100 Manes.09G069600 Manes.01G169500 Manes.05G100100 Manes.08G027800 Manes.01G235500 Manes.05G152300 Manes.09G009300 Manes.15G095400 Manes.12G102800 Manes.16G012300 Manes.07G070400 Manes.08G052600 Manes.01G130100
Manes.17G015600 Manes.01G242400 Manes.06G157500 Manes.03G178600 Manes.03G184100 Manes.01G164100 Manes.09G104600 Manes.13G069800 Manes.02G062700 Manes.15G172000 Manes.13G114200 Manes.05G124500 Manes.12G100900 Manes.07G044100 Manes.09G050900 Manes.11G062100 Manes.04G144700 Manes.13G126000 Manes.10G101400 Manes.10G047100 Manes.18G101500 Manes.15G021300 Manes.S039200 Manes.S012600 Manes.12G139400
Manes.07G129800 Manes.05G188100 Manes.09G045000 Manes.18G022200 Manes.15G119900 Manes.08G108300 Manes.05G006800 Manes.01G275200 Manes.05G136500 Manes.07G072300 Manes.15G166400 Manes.11G143200 Manes.08G012600 Manes.15G166200 Manes.05G090200 Manes.09G156900 Manes.14G051600 Manes.12G067000 Manes.08G040300 Manes.15G122400 Manes.16G023100 Manes.12G073000 Manes.04G021700 Manes.02G026200 Manes.15G029000
Manes.05G035900 Manes.03G108300 Manes.15G162700 Manes.18G051200 Manes.16G062200 Manes.12G040000 Manes.16G081000 Manes.14G031700 Manes.12G098200 Manes.02G060000 Manes.09G044700 Manes.01G027200 Manes.02G209300 Manes.03G031700 Manes.12G043400 Manes.01G146900 Manes.08G155500 Manes.03G087800 Manes.18G005600 Manes.05G133900 Manes.05G109800 Manes.01G122200 Manes.10G122500 Manes.18G026200 Manes.01G160000
Manes.16G057900 Manes.15G063100 Manes.16G072200 Manes.14G096500 Manes.S093400 Manes.18G097200 Manes.01G269700 Manes.16G137700 Manes.15G057200 Manes.11G018000 Manes.15G187600 Manes.07G137700 Manes.09G000300 Manes.08G113400 Manes.14G144800 Manes.14G163100 Manes.06G019000 Manes.03G193300 Manes.07G023400 Manes.02G044300 Manes.13G135200 Manes.08G134600 Manes.18G057300 Manes.07G016000 Manes.14G098100
Manes.13G124300 Manes.13G127600 Manes.15G007200 Manes.S097200 Manes.15G161500 Manes.01G124800 Manes.S041700 Manes.16G112500 Manes.16G041200 Manes.S041000 Manes.S027100 Manes.18G041600 Manes.S084400 Manes.10G076000 Manes.12G111600 Manes.09G120100 Manes.13G086900 Manes.13G029100 Manes.02G196900 Manes.10G148000 Manes.12G021300 Manes.08G092900 Manes.18G004100 Manes.08G171200 Manes.04G011800
Manes.09G057000 Manes.04G060500 Manes.12G008600 Manes.05G203800 Manes.18G103800 Manes.16G063200 Manes.02G107800 Manes.09G157500 Manes.12G029600 Manes.08G008100 Manes.08G132800 Manes.14G018000 Manes.02G120400 Manes.S089100 Manes.15G081600 Manes.07G018700 Manes.08G012300 Manes.08G042600 Manes.03G184900 Manes.09G164000 Manes.01G262200 Manes.14G132100 Manes.01G002000 Manes.15G002300 Manes.01G200800
Manes.01G010400 Manes.14G114800 Manes.S018900 Manes.01G143900 Manes.S027800 Manes.01G239500 Manes.12G002500 Manes.15G104300 Manes.04G134800 Manes.14G066200 Manes.17G092600 Manes.02G010300 Manes.10G064400 Manes.14G112700 Manes.01G228500 Manes.01G140200 Manes.09G044000 Manes.08G034000 Manes.18G033500 Manes.18G087300 Manes.06G068000 Manes.14G162600 Manes.18G117300 Manes.18G085100 Manes.S085000
Manes.18G008200 Manes.16G119800 Manes.16G091100 Manes.02G158800 Manes.11G076200 Manes.01G220900 Manes.17G096300 Manes.03G112400 Manes.08G092000 Manes.02G192400 Manes.05G176900 Manes.15G060200 Manes.01G270700 Manes.15G149200 Manes.12G103700 Manes.08G166200 Manes.02G222200 Manes.11G160100 Manes.16G132200 Manes.03G204800 Manes.09G165500 Manes.06G091200 Manes.05G092400 Manes.12G097800 Manes.16G109600
Manes.10G041000 Manes.11G127000 Manes.15G049700 Manes.13G117500 Manes.11G047600 Manes.13G130400 Manes.01G160200 Manes.04G070200 Manes.14G015700 Manes.10G133800 Manes.16G032000 Manes.08G151000 Manes.02G120700 Manes.02G066100 Manes.01G194000 Manes.03G013300 Manes.13G060100 Manes.07G103200 Manes.04G024300 Manes.03G197100 Manes.01G074900 Manes.14G165200 Manes.03G190900 Manes.09G131800 Manes.04G157900
Manes.S057000 Manes.10G014200 Manes.14G077300 Manes.07G117500 Manes.15G161400 Manes.07G082700 Manes.15G027300 Manes.07G130200 Manes.03G170300 Manes.07G136100 Manes.18G086400 Manes.17G096000 Manes.07G081600 Manes.05G134400 Manes.11G113700 Manes.03G207900 Manes.05G161200 Manes.09G113000 Manes.16G102900 Manes.03G059100 Manes.09G108300 Manes.S001800 Manes.11G152000 Manes.03G062800 Manes.08G126700
Manes.02G035800 Manes.18G082700 Manes.03G083600 Manes.15G150700 Manes.16G128600 Manes.11G030400 Manes.04G035200 Manes.S053400 Manes.11G071100 Manes.11G070900 Manes.04G138300 Manes.08G159000 Manes.17G021100 Manes.09G015400 Manes.03G048500 Manes.14G104900 Manes.18G003400 Manes.08G016100 Manes.08G003200 Manes.11G122200 Manes.07G001700 Manes.02G139100 Manes.08G116000 Manes.03G070500 Manes.03G018500
Manes.09G156800 Manes.09G011600 Manes.01G114500 Manes.11G020500 Manes.07G013300 Manes.15G063900 Manes.17G102200 Manes.12G036000 Manes.11G158600 Manes.04G111600 Manes.01G021400 Manes.01G188200 Manes.10G102600 Manes.12G102600 Manes.14G171100 Manes.07G129600 Manes.03G110500 Manes.16G084100 Manes.04G041800 Manes.06G177600 Manes.07G096500 Manes.06G097200 Manes.07G014300 Manes.10G002400 Manes.02G132600
Manes.11G133300 Manes.14G059400 Manes.15G154600 Manes.03G051400 Manes.08G100300 Manes.10G067700 Manes.09G085700 Manes.01G129700 Manes.09G136500 Manes.14G030900 Manes.13G029900 Manes.08G099200 Manes.15G144700 Manes.05G015200 Manes.14G024500 Manes.12G054500 Manes.09G116700 Manes.03G141200 Manes.11G156700 Manes.01G177800 Manes.14G016900 Manes.05G119700 Manes.15G141000 Manes.10G005800 Manes.16G075800
Manes.15G111700 Manes.09G075600 Manes.05G035600 Manes.14G017100 Manes.08G138200 Manes.08G059500 Manes.05G180800 Manes.03G159600 Manes.04G085000 Manes.06G085100 Manes.12G041900 Manes.03G181900 Manes.04G113800 Manes.02G142400 Manes.07G050600 Manes.12G114500 Manes.10G019700 Manes.17G045600 Manes.13G019300 Manes.05G038500 Manes.06G138200 Manes.S090900 Manes.05G122900 Manes.15G068400 Manes.08G029300
Manes.09G147100 Manes.09G086500 Manes.15G040500 Manes.06G127000 Manes.05G078700 Manes.07G121500 Manes.09G187700 Manes.03G016400 Manes.09G004900 Manes.13G063300 Manes.S093200 Manes.05G185900 Manes.16G041700 Manes.16G126300 Manes.03G055200 Manes.S017400 Manes.10G021900 Manes.07G018900 Manes.10G021300 Manes.12G118800 Manes.09G132000 Manes.01G081400 Manes.17G015100 Manes.08G113100 Manes.10G150400
Manes.06G013600 Manes.09G152300 Manes.01G155600 Manes.02G000300 Manes.03G017000 Manes.04G161100 Manes.15G139700 Manes.03G123500 Manes.16G064000 Manes.12G043300 Manes.09G048500 Manes.11G110500 Manes.15G075500 Manes.11G018200 Manes.01G270400 Manes.04G116800 Manes.S028200 Manes.01G116400 Manes.16G025200 Manes.10G057600 Manes.01G244100 Manes.01G026000 Manes.05G113900 Manes.09G095200 Manes.06G093200

Regulon: Manes.02G195200 targets
